Cellular respiration > oxidative phosphorylation > NADH dehydrogenase complex > non-core modules > alpha subcomplex > component NDUFA3
Calamus simplicifolius, MapMan bin assignment (PLAZA 5.0)

Identifier: 2.4.1.4.1.3
Parent bin: Cellular respiration > oxidative phosphorylation > NADH dehydrogenase complex > non-core modules > alpha subcomplex

Genes assigned to this bin (3):
- CALSI_Maker00020894
- CALSI_Maker00022304
- CALSI_Maker00043244
